Organism: Brassica oleracea
Source: MapMan bin assignment (PLAZA 5.0)

Genes assigned to this bin (3):
- BolC1t03437H
- BolSC28t60326H
- BolSC28t60430H

MapMan bin: Cellular respiration > oxidative phosphorylation > ATP synthase complex > membrane MF0 subcomplex > subunit A6L
Identifier: 2.4.6.1.6
Parent bin: Cellular respiration > oxidative phosphorylation > ATP synthase complex > membrane MF0 subcomplex
